Organism: Carpinus fangiana. Proteins placed by automatic annotation (unreviewed entries).

Sub-pathway: (S)-tetrahydrodipicolinate from L-aspartate
Step 1 of 4: aspartate kinase (EC 2.7.2.4). Genes: FH972_007168 (A0A5N6QXT5), FH972_009439 (A0A5N6R1Z5)
  L-aspartate + ATP = 4-phospho-L-aspartate + ADP [RHEA:23776]
Step 1 of 4: aspartate kinase (EC 2.7.2.4); homoserine dehydrogenase (EC 1.1.1.3). Genes: FH972_008078 (A0A5N6QXI6)
  L-aspartate + ATP = 4-phospho-L-aspartate + ADP [RHEA:23776]
  L-homoserine + NADP(+) = L-aspartate 4-semialdehyde + NADPH + H(+) [RHEA:15761]
Step 2 of 4: aspartate-semialdehyde dehydrogenase (EC 1.2.1.11). Genes: FH972_024250 (A0A5N6KXI1), FH972_015032 (A0A5N6RDB2)
  L-aspartate 4-semialdehyde + phosphate + NADP(+) = 4-phospho-L-aspartate + NADPH + H(+) [RHEA:24284]
Step 3 of 4: 4-hydroxy-tetrahydrodipicolinate synthase (EC 4.3.3.7). Genes: FH972_001704 (A0A5N6QF76)
  L-aspartate 4-semialdehyde + pyruvate = (2S,4S)-4-hydroxy-2,3,4,5-tetrahydrodipicolinate + H2O + H(+) [RHEA:34171]

Sub-pathway: DL-2,6-diaminopimelate from LL-2,6-diaminopimelate
Step 1 of 1: diaminopimelate epimerase (EC 5.1.1.7). Genes: FH972_017439 (A0A5N6RJG3)
  (2S,6S)-2,6-diaminopimelate = meso-2,6-diaminopimelate [RHEA:15393]

Not placed at a step:
Other members. Genes: FH972_023589 (A0A5N6KW03)

Pathway: L-lysine biosynthesis via DAP pathway (amino-acid biosynthesis) in Carpinus fangiana.
